TCA cycle in Snodgrassella alvi wkB2

Genome GCF_000600005.1 (Betaproteobacteria); 9 of 16 orthologous groups present.

- GltA, Citrate synthase (COG0372; EC 2.3.3.16): SALWKB2_RS06570 (WP_025330881.1, 427 aa)
  oxaloacetate + acetyl-CoA + H2O = citrate + CoA + H(+)
- AcnB, Aconitase B (COG1049; EC 4.2.1.3): SALWKB2_RS06485 (WP_025330865.1, 861 aa)
  citrate = D-threo-isocitrate
- Icd, Isocitrate dehydrogenase (COG0538; EC 1.1.1.42): SALWKB2_RS05835 (WP_025330744.1, 412 aa)
  D-threo-isocitrate + NADP(+) = 2-oxoglutarate + CO2 + NADPH
- LeuB, Isocitrate dehydrogenase (COG0473; EC 1.1.1.42): SALWKB2_RS07065 (WP_025330975.1, 356 aa)
  D-threo-isocitrate + NADP(+) = 2-oxoglutarate + CO2 + NADPH
- SucA, 2-oxoglutarate dehydrogenase complex, dehydrogenase (E1) component (COG0567; EC 1.2.4.2): SALWKB2_RS06565 (WP_025330880.1, 940 aa)
  N(6)-[(R)-lipoyl]-L-lysyl-[protein] + 2-oxoglutarate + H(+) = N(6)-[(R)-S(8)-succinyldihydrolipoyl]-L-lysyl-[protein] + CO2
- SdhA, Succinate dehydrogenase, flavoprotein subunit (COG1053; EC 1.3.5.1): SALWKB2_RS04380 (WP_025330467.1, 925 aa), SALWKB2_RS06585 (WP_037395298.1, 589 aa)
  a quinone + succinate = fumarate + a quinol
- SdhB/FrdB, Succinate dehydrogenase, Fe-S protein subunit (COG0479; EC 1.3.5.1): SALWKB2_RS06580 (WP_025330883.1, 234 aa)
  a quinone + succinate = fumarate + a quinol
- FumC, Fumarase hydratase, class II (COG0114; EC 4.2.1.2): SALWKB2_RS04415 (WP_025330473.1, 462 aa)
  (S)-malate = fumarate + H2O
- Mdh, Malate dehydrogenase (COG0039; EC 1.1.1.37): SALWKB2_RS06605 (WP_025330888.1, 325 aa), SALWKB2_RS11115 (WP_025331749.1, 325 aa)
  (S)-malate + NAD(+) = oxaloacetate + NADH + H(+)
Not found in this genome: AcnA (COG1048), IcdM (COG2838), SucD (COG0074), SucC (COG0045), TtdA (COG1951), FumA (COG1838), AllD (COG2055)
